MapMan bin: Protein biosynthesis > ribosome biogenesis > large ribosomal subunit (LSU) > LSU processome > 60S ribosomal subunit cytoplasmic maturation > maturation factor (REIL)
Species: Aquilegia oxysepala
Database: MapMan bin assignment (PLAZA 5.0)
Identifier: 17.1.2.2.3.2
Parent bin: Protein biosynthesis > ribosome biogenesis > large ribosomal subunit (LSU) > LSU processome > 60S ribosomal subunit cytoplasmic maturation

Genes assigned to this bin (1):
- Aqoxy7G03011
